Pathway: Glutathione metabolism - Tunturiibacter psychrotolerans
KEGG pathway tpsc00480
Organism: Tunturiibacter psychrotolerans (Prokaryotes > Bacteria > Acidobacteriota > Tunturiibacter)
Genes are placed on KEGG's reference pathway by orthology. The organism may not use every step.
Only part of this genome's gene assignments is listed here.
Class: Metabolism > Metabolism of other amino acids

## Reactions
- NADP+ => NADPH. Isocitrate + NADP+ <=> 2-Oxoglutarate + CO2 + NADPH + H+ (R00267, EC 1.1.1.42). Catalysed by isocitrate dehydrogenase: RBB77_16785.
- NADP+ => NADPH. 6-Phospho-D-gluconate + NADP+ <=> D-Ribulose 5-phosphate + CO2 + NADPH + H+ (R01528, EC 1.1.1.44). Catalysed by 6-phosphogluconate dehydrogenase: gnd (RBB77_18600), gnd (RBB77_18960), gnd (RBB77_23025).
- NADP+ => NADPH. beta-D-Glucose 6-phosphate + NADP+ <=> D-Glucono-1,5-lactone 6-phosphate + NADPH + H+ (R02736, EC 1.1.1.363, 1.1.1.49). Catalysed by glucose-6-phosphate 1-dehydrogenase: zwf (RBB77_18955), zwf (RBB77_23020).
